Cell wall organisation > lignin > monolignol glycosylation and deglycosylation
Zea mays, MapMan bin assignment (PLAZA 5.0)

Identifier: 21.6.3
Parent bin: Cell wall organisation > lignin
Child terms with annotated genes: Cell wall organisation > lignin > monolignol glycosylation and deglycosylation > coniferin beta-glucosidase (3)

Cell wall organisation > lignin > monolignol glycosylation and deglycosylation > coniferin beta-glucosidase (3):
LOC103646225, LOC103646226, LOC100272792
